Pyridoxal 5'-phosphate salvage in Caenimonas sedimenti

Class: Cofactor metabolism. Proteins placed by automatic annotation (unreviewed entries).

Sub-pathway: pyridoxal 5'-phosphate from pyridoxine 5'-phosphate
Step 1 of 1: pyridoxal 5'-phosphate synthase (EC 1.4.3.5). Genes: pdxH (FN976_02125, A0A562ZXD5)
  pyridoxine 5'-phosphate + O2 = pyridoxal 5'-phosphate + H2O2 [RHEA:15149]
  pyridoxamine 5'-phosphate + O2 + H2O = pyridoxal 5'-phosphate + H2O2 + NH4(+) [RHEA:15817]
